# Protein biosynthesis > ribosome biogenesis > large ribosomal subunit (LSU) > LSU proteome > component RPL13

Organism: Cardamine hirsuta
Source: MapMan bin assignment (PLAZA 5.0)

Genes assigned to this bin (3):
- CARHR157760
- CARHR157830
- CARHR189660

Identifier: 17.1.2.1.13
Parent bin: Protein biosynthesis > ribosome biogenesis > large ribosomal subunit (LSU) > LSU proteome
